Lipoprotein biosynthesis (signal peptide cleavage) in Micromonospora viridifaciens

Class: Protein modification. Proteins placed by automatic annotation (unreviewed entries).

Other members. Genes: lspA (GA0074695_2057, A0A1C4W3D1)
